Organism: Bacillus infantis NRRL B-14911. Proteins placed by automatic annotation (unreviewed entries).

Member: ribonucleoside-diphosphate reductase (EC 1.17.4.1). Genes: N288_15710 (U5L427), N288_15705 (U5L4G3)
  a 2'-deoxyribonucleoside 5'-diphosphate + [thioredoxin]-disulfide + H2O = a ribonucleoside 5'-diphosphate + [thioredoxin]-dithiol [RHEA:23252]

Pathway: DNA replication (genetic information processing) in Bacillus infantis NRRL B-14911.
